L-valine biosynthesis in Amycolatopsis keratiniphila

Class: Amino-acid biosynthesis. Proteins placed by automatic annotation (unreviewed entries).

Sub-pathway: L-valine from pyruvate
Step 1 of 4: acetolactate synthase (EC 2.2.1.6). Genes: ilvH (AORI_6237, R4T1W2), ilvB (AORI_6238, R4T922)
  2 pyruvate + H(+) = (2S)-2-acetolactate + CO2 [RHEA:25249]
Step 2 of 4: ketol-acid reductoisomerase (NADP(+)) (EC 1.1.1.86); ketol-acid reductoisomerase [NAD(P)(+)] (EC 1.1.1.383). Genes: ilvC (AORI_6236, R4SZP2)
  (2R)-2,3-dihydroxy-3-methylbutanoate + NADP(+) = (2S)-2-acetolactate + NADPH + H(+) [RHEA:22068]
  (2R,3R)-2,3-dihydroxy-3-methylpentanoate + NADP(+) = (S)-2-ethyl-2-hydroxy-3-oxobutanoate + NADPH + H(+) [RHEA:13493]
Step 3 of 4: dihydroxy-acid dehydratase (EC 4.2.1.9). Genes: ilvD (AORI_3599, R4SRX2)
  (2R)-2,3-dihydroxy-3-methylbutanoate = 3-methyl-2-oxobutanoate + H2O [RHEA:24809]
  (2R,3R)-2,3-dihydroxy-3-methylpentanoate = (S)-3-methyl-2-oxopentanoate + H2O [RHEA:27694]
Step 3 of 4: dihydroxy-acid dehydratase (EC 4.2.1.9). Genes: ilvD (AORI_6240, R4TEN4)
  (2R,3R)-2,3-dihydroxy-3-methylpentanoate = (S)-3-methyl-2-oxopentanoate + H2O [RHEA:27694]
  (2R)-2,3-dihydroxy-3-methylbutanoate = 3-methyl-2-oxobutanoate + H2O [RHEA:24809]
Step 4 of 4: branched-chain-amino-acid transaminase (EC 2.6.1.42). Genes: ilvE (AORI_5751, R4SYB6)
  L-leucine + 2-oxoglutarate = 4-methyl-2-oxopentanoate + L-glutamate [RHEA:18321]
  L-valine + 2-oxoglutarate = 3-methyl-2-oxobutanoate + L-glutamate [RHEA:24813]
  L-isoleucine + 2-oxoglutarate = (S)-3-methyl-2-oxopentanoate + L-glutamate [RHEA:24801]
